Hypericibacter-adhaerens (paromita98/RECONSTRUCTION-OF-GENOME-SCALE-METABOLIC-MODEL): L-Ndelta-acetylornithine biosynthesis
Organism: Hypericibacter adhaerens
9 reactions and 12 genes.

1. L-Arginine amidinohydrolase, EC 3.5.3.1
   H2O + L-Arginine → Urea + Ornithine  (cytosol)
   KEGG R00551; MetaNetX MNXR95945

2. L-Ornithine:2-oxo-acid aminotransferase, EC 2.6.1.13
   2-Oxoglutarate + Ornithine ⇌ L-Glutamate + L-Glutamate5-semialdehyde  (cytosol)
   Genes: NZ_CP042582_1_4076895_4078169
   KEGG R00667; MetaNetX MNXR102220

3. ATP:L-glutamate 5-phosphotransferase, EC 2.7.2.11
   ATP + L-Glutamate ⇌ ADP + L-Glutamyl 5-phosphate  (cytosol)
   Genes: NZ_CP042582_1_5138987_5140087
   KEGG R00239; MetaNetX MNXR100277

4. L-glutamate-5-semialdehyde:NADP+ 5-oxidoreductase (phosphorylating), EC 1.2.1.41
   H+ + NADPH + L-Glutamyl 5-phosphate → Phosphate + NADP + L-Glutamate5-semialdehyde  (cytosol)
   Genes: NZ_CP042582_1_5140255_5141376
   KEGG R03313; MetaNetX MNXR99896

5. L-glutamate 5-semialdehyde dehydratase (spontaneous)
   L-Glutamate5-semialdehyde → H2O + H+ + 1-Pyrroline-5-carboxylate  (cytosol)
   KEGG R03314; MetaNetX MNXR99897

6. L-ornithine:2-oxoglutarate aminotransferase, EC 2.6.1.13
   2-Oxoglutarate + Ornithine → H2O + H+ + L-Glutamate + 3,4-Dihydro-2H-Pyrrole-2-carboxylate  (cytosol)
   Genes: NZ_CP042582_1_4076895_4078169
   KEGG R00668; MetaNetX MNXR106635

7. (S)-4-Amino-5-oxopentanoate:NADP+ 5-oxidoreductase, EC 1.2.1.41
   NADPH + L-Glutamyl 1-phosphate → Phosphate + NADP + L-Glutamate1-semialdehyde  (cytosol)
   Genes: NZ_CP042582_1_5140255_5141376

8. L-erythro-4-Hydroxyglutamate:NAD+ oxidoreductase, EC 1.5.5.2
   2 H+ + NADH + 4-Hydroxy-L-glutamate ⇌ H2O + NAD + L-4-Hydroxyglutamatesemialdehyde  (cytosol)
   Genes: NZ_CP042582_1_1520506_1523526 or NZ_CP042582_1_1991488_1992942 or NZ_CP042582_1_2951513_2950020 or NZ_CP042582_1_4032008_4030599 or NZ_CP042582_1_4076570_4075095 or NZ_CP042582_1_5118402_5119871 or NZ_CP042582_1_5355824_5357293 or NZ_CP042582_1_714560_713142 or NZ_CP042582_1_722218_720725

9. proline oxidase, EC 1.5.5.2
   L-Proline + Ubiquinone-8 → H+ + 1-Pyrroline-5-carboxylate + Ubiquinol-8  (cytosol)
   Genes: NZ_CP042582_1_1520506_1523526